FMN biosynthesis in Pluralibacter gergoviae

Class: Cofactor biosynthesis. Proteins placed by automatic annotation (unreviewed entries).

Sub-pathway: FMN from riboflavin (ATP route)
Step 1 of 1: riboflavin kinase (EC 2.7.1.26); FAD synthase (EC 2.7.7.2). Genes: ABW06_15265 (A0A089PVK9)
  riboflavin + ATP = FMN + ADP + H(+) [RHEA:14357]
  FMN + ATP + H(+) = FAD + diphosphate [RHEA:17237]
